EMBL GEMs Paenibacillus terrigena DSM 21567: Vitamins and Cofactor Biosynthesis
Organism: Paenibacillus terrigena DSM 21567
5 reactions and 6 genes.
The model file names no subsystems; reactions are grouped by the subsystem or pathway that their identifiers have in BiGG, VMH, KEGG or MetaCyc, so a group may be only a fragment of its pathway.

1. Futalosine synthase (FUTS)
   Chorismate + H+ + IMP + Phosphoenolpyruvate -> CO2 + 2 Phosphate + Pyruvate + Futalosine  (cytosol)
   Genes: WP_018755316.1

2. Futalosine hydrolase (FUTH), EC 3.2.2.26
   H2O + Futalosine -> Hypoxanthine + De-hypoxanthine futalosine  (cytosol)
   Genes: WP_018756359.1

3. Dehypoxanthinylfutalosine cyclase (DHXFUTC)
   2 S-Adenosyl-L-methionine + 2 Flavodoxin reduced + De-hypoxanthine futalosine -> 2 5'-Deoxyadenosine + 2 Flavodoxin semi oxidized + 2 L-Methionine + Cyclic de-hypoxanthine futalosine  (cytosol)
   Genes: WP_018756187.1 or WP_018758882.1

4. 1,4-dihydroxy-6-naphthoate synthase (DHNAS)
   Cyclic de-hypoxanthine futalosine -> 1,4-Dihydroxy-2-naphthoate + D-Glyceraldehyde  (cytosol)
   Genes: WP_018756358.1

5. Phosphopantothenate-cysteine ligase (PPNCL), EC 6.3.2.5
   D-4'-Phosphopantothenate + CTP + L-Cysteine -> N-((R)-4-Phosphopantothenoyl)-L-cysteine + CDP + H+ + Phosphate  (cytosol)
   Genes: WP_018756545.1

Genes: WP_018756358.1, WP_018756187.1, WP_018758882.1, WP_018756359.1, WP_018755316.1, WP_018756545.1